Organism: Trochodendron aralioides
Source: MapMan bin assignment (PLAZA 5.0)

Genes assigned to this bin (3):
- TAR362G0571
- TAR365G0741
- TAR636G3135

MapMan bin: Chromatin organisation > DNA methylation > RNA-directed DNA methylation (RdDM) pathway > methyl-DNA-binding factor (SUVH2/9)
Identifier: 12.5.1.1
Parent bin: Chromatin organisation > DNA methylation > RNA-directed DNA methylation (RdDM) pathway
